Organism: Colletotrichum sublineola. Proteins placed by automatic annotation (unreviewed entries).

Sub-pathway: 2-hydroxy-3-oxobutyl phosphate from D-ribulose 5-phosphate
Step 1 of 1: 3,4-dihydroxy-2-butanone-4-phosphate synthase (EC 4.1.99.12). Genes: CSUB01_01987 (A0A066XBE5)
  D-ribulose 5-phosphate = (2S)-2-hydroxy-3-oxobutyl phosphate + formate + H(+) [RHEA:18457]

Sub-pathway: riboflavin from 2-hydroxy-3-oxobutyl phosphate and 5-amino-6-(D-ribitylamino)uracil
Step 1 of 2: 6,7-dimethyl-8-ribityllumazine synthase (EC 2.5.1.78). Genes: CSUB01_06257 (A0A066WT88)
  (2S)-2-hydroxy-3-oxobutyl phosphate + 5-amino-6-(D-ribitylamino)uracil = 6,7-dimethyl-8-(1-D-ribityl)lumazine + phosphate + 2 H2O + H(+) [RHEA:26152]

Pathway: riboflavin biosynthesis (cofactor biosynthesis) in Colletotrichum sublineola.
